Purine and Pyrimidine Biosynthesis in Mycobacterium aurum
Subsystem of EMBL GEMs Mycobacterium aurum, a genome-scale metabolic model of Mycobacterium aurum. It holds 22 reactions and 24 genes.
The model file names no subsystems; reactions are grouped by the subsystem or pathway that their identifiers have in BiGG, VMH, KEGG or MetaCyc, so a group may be only a fragment of its pathway.

reaction | equation | compartment | EC | gene rule | PMID
ADSS: Adenylosuccinate synthase | L-Aspartate + GTP + IMP → N6-(1,2-Dicarboxyethyl)-AMP + GDP + 2 H+ + Phosphate | cytosol | 6.3.4.4 | WP_087030364.1 | -
ADSL1r: Adenylsuccinate lyase | N6-(1,2-Dicarboxyethyl)-AMP ⇌ AMP + Fumarate | cytosol | 4.3.2.2 | WP_087027348.1 | -
ADSL2r: Adenylosuccinate lyase | (S)-2-[5-Amino-1-(5-phospho-D-ribosyl)imidazole-4-carboxamido]succinate ⇌ 5-Amino-1-(5-Phospho-D-ribosyl)imidazole-4-carboxamide + Fumarate | cytosol | 4.3.2.2 | WP_087027348.1 | -
AICART: Phosphoribosylaminoimidazolecarboxamide formyltransferase | 10-Formyltetrahydrofolate + 5-Amino-1-(5-Phospho-D-ribosyl)imidazole-4-carboxamide ⇌ 5-Formamido-1-(5-phospho-D-ribosyl)imidazole-4-carboxamide + 5,6,7,8-Tetrahydrofolate | cytosol | 2.1.2.3 | WP_087026920.1 | -
IMPC: IMP cyclohydrolase | H2O + IMP ⇌ 5-Formamido-1-(5-phospho-D-ribosyl)imidazole-4-carboxamide | cytosol | 3.5.4.10 | WP_087026920.1 | -
GARFT: Phosphoribosylglycinamide formyltransferase | 10-Formyltetrahydrofolate + N1-(5-Phospho-D-ribosyl)glycinamide ⇌ N2-Formyl-N1-(5-phospho-D-ribosyl)glycinamide + H+ + 5,6,7,8-Tetrahydrofolate | cytosol | 2.1.2.2 | WP_087026922.1 or WP_087030390.1 | -
PRFGS: Phosphoribosylformylglycinamidine synthase | ATP + N2-Formyl-N1-(5-phospho-D-ribosyl)glycinamide + L-Glutamine + H2O → ADP + 2-(Formamido)-N1-(5-phospho-D-ribosyl)acetamidine + L-Glutamate + H+ + Phosphate | cytosol | 6.3.5.3 | - | -
PRAIS: Phosphoribosylaminoimidazole synthase | ATP + 2-(Formamido)-N1-(5-phospho-D-ribosyl)acetamidine → ADP + 5-amino-1-(5-phospho-D-ribosyl)imidazole + 2 H+ + Phosphate | cytosol | 6.3.3.1 | WP_087027301.1 | -
ASPCT: Aspartate carbamoyltransferase | L-Aspartate + Carbamoyl phosphate → N-Carbamoyl-L-aspartate + H+ + Phosphate | cytosol | 2.1.3.2 | WP_087022874.1 | -
DHORTS: Dihydroorotase | (S)-Dihydroorotate + H2O ⇌ N-Carbamoyl-L-aspartate + H+ | cytosol | 3.5.2.3 | WP_087022876.1 or WP_087027836.1 | -
CTPS2: CTP synthase (glutamine) | ATP + L-Glutamine + H2O + UTP → ADP + CTP + L-Glutamate + 2 H+ + Phosphate | cytosol | 6.3.4.2 | WP_087032257.1 | -
DHORD2: Dihydoorotic acid dehydrogenase (quinone8) | (S)-Dihydroorotate + Ubiquinone-8 → Orotate + Ubiquinol-8 | cytosol | - | WP_087032114.1 | -
ORPT: Orotate phosphoribosyltransferase | Orotidine 5'-phosphate + Diphosphate ⇌ Orotate + 5-Phospho-alpha-D-ribose 1-diphosphate | cytosol | 2.4.2.10 | WP_087028450.1 | -
GLUPRT: Glutamine phosphoribosyldiphosphate amidotransferase | L-Glutamine + H2O + 5-Phospho-alpha-D-ribose 1-diphosphate → L-Glutamate + Diphosphate + 5-Phospho-beta-D-ribosylamine | cytosol | 2.4.2.14 | WP_087023157.1 or WP_087032625.1 | -
PRAGSr: Phosphoribosylglycinamide synthase | ATP + Glycine + 5-Phospho-beta-D-ribosylamine ⇌ ADP + N1-(5-Phospho-D-ribosyl)glycinamide + H+ + Phosphate | cytosol | 6.3.4.13 | WP_087027350.1 | -
GART: GAR transformylase-T | ATP + Formate + N1-(5-Phospho-D-ribosyl)glycinamide → ADP + N2-Formyl-N1-(5-phospho-D-ribosyl)glycinamide + H+ + Phosphate | cytosol | 2.1.2.- | WP_087026427.1 | -
DHORD5: Dihydroorotic acid (menaquinone-8) | (S)-Dihydroorotate + Menaquinone 8 → Menaquinol 8 + Orotate | cytosol | - | WP_087032114.1 | -
IMPD: IMP dehydrogenase | H2O + IMP + NAD+ → H+ + NADH + Xanthosine 5'-phosphate | cytosol | 1.1.1.205 | WP_087019434.1 or (WP_087019754.1 and WP_087019757.1 and WP_087024005.1) | -
GMPS: GMP synthase | ATP + Ammonium + Xanthosine 5'-phosphate → AMP + GMP + 2 H+ + Diphosphate | cytosol | 6.3.5.2 | WP_087024402.1 | -
GMPS2: GMP synthase | ATP + L-Glutamine + H2O + Xanthosine 5'-phosphate → AMP + L-Glutamate + GMP + 2 H+ + Diphosphate | cytosol | 6.3.5.2 | WP_087019778.1 or WP_087024402.1 | -
OMPDC: Orotidine-5'-phosphate decarboxylase | H+ + Orotidine 5'-phosphate → CO2 + UMP | cytosol | 4.1.1.23 | WP_087022884.1 | -
PRASCSi: Phosphoribosylaminoimidazolesuccinocarboxamide synthase | 5-amino-1-(5-phospho-D-ribosyl)imidazole-4-carboxylate + L-Aspartate + ATP → (S)-2-[5-Amino-1-(5-phospho-D-ribosyl)imidazole-4-carboxamido]succinate + ADP + H+ + Phosphate | cytosol | 6.3.2.6 | WP_087027341.1 | -

Genes: WP_087027348.1, WP_087030364.1, WP_087026920.1, WP_087022874.1, WP_087032257.1, WP_087032114.1, WP_087022876.1, WP_087027836.1, WP_087026922.1, WP_087030390.1, WP_087026427.1, WP_087023157.1, WP_087032625.1, WP_087024402.1, WP_087019778.1, WP_087019434.1, WP_087019754.1, WP_087019757.1, WP_087024005.1, WP_087022884.1, WP_087028450.1, WP_087027350.1, WP_087027301.1, WP_087027341.1